Organism: Pollutimonas subterranea. Proteins placed by automatic annotation (unreviewed entries).

Sub-pathway: alpha-ribazole from 5,6-dimethylbenzimidazole
Step 1 of 2: nicotinate-nucleotide--dimethylbenzimidazole phosphoribosyltransferase (EC 2.4.2.21). Genes: cobT (CR159_15930, A0A2N4U1D4)
  5,6-dimethylbenzimidazole + nicotinate beta-D-ribonucleotide = alpha-ribazole 5'-phosphate + nicotinate + H(+) [RHEA:11196]

Pathway: alpha-ribazole biosynthesis (nucleoside biosynthesis) in Pollutimonas subterranea.
